Alanine, aspartate and glutamate metabolism in Saccharomyces cerevisiae S288C
Subsystem of PanModelwithfullOG (Yeast-Species-GEMs, pan), a genome-scale metabolic model of Saccharomyces cerevisiae S288C. It holds 30 reactions and 92 genes.

1. 1-pyrroline-5-carboxylate dehydrogenase (r_0012), EC 1.2.1.88
   1-pyrroline-5-carboxylate + 2 H2O + NAD ⇌ H+ + L-glutamate + NADH  (mitochondrion)
   Genes: PUT2

2. aspartate transaminase (r_0217), EC 2.6.1.1
   L-glutamate + oxaloacetate → 2-oxoglutarate + L-aspartate  (mitochondrion)
   Genes: AAT1

3. L-alanine transaminase (r_0674), EC 2.6.1.2
   2-oxoglutarate + L-alanine ⇌ L-glutamate + pyruvate  (mitochondrion)
   Genes: ALT1 or yHAB160_Kazachstania_kunashirensis@Seq_726

4. L-erythro-4-hydroxyglutamate:2-oxoglutarate aminotransferase (r_0682), EC 2.6.1.1
   2-oxoglutarate + erythro-4-hydroxy-L-glutamic acid → 4-hydroxy-2-oxoglutarate + L-glutamate  (mitochondrion)
   Genes: AAT1

5. adenylosuccinate lyase (AICAR) (r_0151), EC 4.3.2.2
   5'-phosphoribosyl-4-(N-succinocarboxamide)-5-aminoimidazole → AICAR + fumarate  (cytoplasm)
   Genes: Metschnikowia_hamakuensis@Seq_2450 or ADE13 or yHMPu5000034631_Martiniozyma_abiesophila@Seq_424 or yHMPu5000035261_Candida_ponderosae@Seq_3663

6. adenylosuccinate lyase (r_0152), EC 4.3.2.2
   adenylo-succinate ⇌ AMP + fumarate  (cytoplasm)
   Genes: Metschnikowia_hamakuensis@Seq_2450 or ADE13 or yHMPu5000034631_Martiniozyma_abiesophila@Seq_424 or yHMPu5000035261_Candida_ponderosae@Seq_3663

7. argininosuccinate lyase (r_0207), EC 4.3.2.1
   (N(omega)-L-arginino)succinic acid ⇌ fumarate + L-arginine  (cytoplasm)
   Genes: DED81 or yHAB159_Kazachstania_solicola@Seq_4389 or yHMPu5000034952_Citeromyces_siamensis@Seq_12516 or yHMPu5000034952_Citeromyces_siamensis@Seq_1791

8. alanine glyoxylate aminotransferase (r_0156), EC 2.6.1.44
   glyoxylate + L-alanine → L-glycine + pyruvate  (cytoplasm)
   Genes: Lachancea_waltii@Seq_1729 or AGX1

9. L-1-pyrroline-3-hydroxy-5-carboxylate dehydrogenase (r_0672), EC 1.2.1.88
   1-pyrroline-3-hydroxy-5-carboxylic acid + 2 H2O + NAD ⇌ erythro-4-hydroxy-L-glutamic acid + H+ + NADH  (mitochondrion)
   Genes: PUT2

10. L-4-hydroxyglutamate semialdehyde dehydrogenase (r_0673), EC 1.2.1.88
   H2O + L-4-hydroxyglutamic semialdehyde + NAD ⇌ erythro-4-hydroxy-L-glutamic acid + 2 H+ + NADH  (mitochondrion)
   Genes: PUT2

11. 4-aminobutyrate transaminase (r_0068), EC 2.6.1.19
   2-oxoglutarate + gamma-aminobutyrate → L-glutamate + succinic semialdehyde  (cytoplasm)
   Genes: UGA1

12. aspartate transaminase (r_0216), EC 2.6.1.1
   2-oxoglutarate + L-aspartate ⇌ L-glutamate + oxaloacetate  (cytoplasm)
   Genes: AAT2 or yHMPu5000034594_Starmera_quercuum@Seq_2191 or Xylona_heveae@Seq_4067 or AAT1 or yHMPu5000035261_Candida_ponderosae@Seq_4094

13. glutamate decarboxylase (r_0469), EC 4.1.1.15
   H+ + L-glutamate → CO2 + gamma-aminobutyrate  (cytoplasm)
   Genes: GAD1

14. glutamate dehydrogenase (NAD) (r_0470), EC 1.4.1.2
   H2O + L-glutamate + NAD → 2-oxoglutarate + ammonium + H+ + NADH  (cytoplasm)
   Genes: GDH2 or yHMPu5000035662_Meyerozyma_caribbica@Seq_1291

15. glutamate dehydrogenase (NADP) (r_0471), EC 1.4.1.4
   2-oxoglutarate + ammonium + H+ + NADPH → H2O + L-glutamate + NADP(+)  (cytoplasm)
   Genes: GDH3 or yHMPu5000035261_Candida_ponderosae@Seq_726

16. glutamine synthetase (r_0476), EC 6.3.1.2
   ammonium + ATP + L-glutamate → ADP + H+ + L-glutamine + phosphate  (cytoplasm)
   Genes: Metschnikowia_matae_maris@Seq_5373 or GLN1 or yHAB158_Kazachstania_viticola@Seq_4078 or yHAB160_Kazachstania_kunashirensis@Seq_4887 or yHMPu5000034623_Pichia_norvegensis@Seq_3586 or yHMPu5000034655_Botryozyma_nematodophila@Seq_5697 or yHMPu5000035699_Cyberlindnera_maclurae@Seq_3671

17. asparagine synthase (glutamine-hydrolysing) (r_0211), EC 6.3.5.4
   ATP + H2O + L-aspartate + L-glutamine → AMP + diphosphate + H+ + L-asparagine + L-glutamate  (cytoplasm)
   Genes: Aspergillus_nidulans@Seq_5635 or Aspergillus_nidulans@Seq_6735 or Metschnikowia_mauinuiana@Seq_4845 or Pachysolen_tannophilus@Seq_2673 or Spathaspora_passalidarum@Seq_4148 or ASN1 or yHMPu5000034952_Citeromyces_siamensis@Seq_10835 or yHMPu5000034952_Citeromyces_siamensis@Seq_4227

18. L-asparaginase (r_0679), EC 3.5.1.1
   H2O + L-asparagine → ammonium + L-aspartate  (cytoplasm)
   Genes: ASP1 or yHMPu5000034604_Sporopachydermia_lactativora@Seq_5314 or yHMPu5000035325_Cyberlindnera_petersonii@Seq_4470

19. adenylosuccinate synthase (r_0153), EC 6.3.4.4
   GTP + IMP + L-aspartate → adenylo-succinate + GDP + 2 H+ + phosphate  (cytoplasm)
   Genes: ADE12 or yHAB158_Kazachstania_viticola@Seq_630 or yHMPu5000034637_Ogataea_populiabae@Seq_1925 or yHMPu5000034655_Botryozyma_nematodophila@Seq_7467 or yHMPu5000035032_Candida_gatunensis@Seq_1145

20. argininosuccinate synthase (r_0208), EC 6.3.4.5
   ATP + L-aspartate + L-citrulline ⇌ (N(omega)-L-arginino)succinic acid + AMP + diphosphate + H+  (cytoplasm)
   Genes: ARG1 or yHMPu5000026142_Citeromyces_matritensis@Seq_781 or yHMPu5000034952_Citeromyces_siamensis@Seq_12584 or yHMPu5000035675_Kregervanrija_fluxuum@Seq_2852

21. aspartate carbamoyltransferase (r_0214), EC 2.1.3.2, 6.3.5.5
   carbamoyl phosphate + L-aspartate → H+ + N-carbamoyl-L-aspartate + phosphate  (cytoplasm)
   Genes: Metschnikowia_cerradonensis@Seq_1420 or Metschnikowia_ipomoeae@Seq_2976 or Metschnikowia_matae@Seq_2653 or Metschnikowia_matae_maris@Seq_1710 or Spathaspora_hagerdaliae@Seq_4779 or URA2 or yHAB132_Kazachstania_martiniae@Seq_4611 or yHAB147_Kazachstania_taianensis@Seq_3641 or yHAB147_Kazachstania_taianensis@Seq_4854 or yHMPu5000026142_Citeromyces_matritensis@Seq_499 or yHMPu5000034612_Saturnispora_saitoi@Seq_4086 or yHMPu5000034631_Martiniozyma_abiesophila@Seq_6126 or yHMPu5000034952_Citeromyces_siamensis@Seq_2864 or yHMPu5000035261_Candida_ponderosae@Seq_5825 or yHMPu5000035643_Yarrowia_bubula@Seq_6541 or yHMPu5000035699_Cyberlindnera_maclurae@Seq_5127

22. carbamoyl-phosphate synthase (glutamine-hydrolysing) (r_0250), EC 2.1.3.2, 6.3.5.5
   2 ATP + bicarbonate + H2O + L-glutamine → 2 ADP + carbamoyl phosphate + 2 H+ + L-glutamate + phosphate  (cytoplasm)
   Genes: (Metschnikowia_cerradonensis@Seq_1420 and CPA1) or (Metschnikowia_cerradonensis@Seq_1420 and yHAB158_Kazachstania_viticola@Seq_5362) or (Metschnikowia_cerradonensis@Seq_1420 and yHMPu5000035282_Trigonopsis_vinaria@Seq_479) or (Metschnikowia_ipomoeae@Seq_2976 and CPA1) or (Metschnikowia_ipomoeae@Seq_2976 and yHAB158_Kazachstania_viticola@Seq_5362) or (Metschnikowia_ipomoeae@Seq_2976 and yHMPu5000035282_Trigonopsis_vinaria@Seq_479) or (Metschnikowia_matae@Seq_2653 and CPA1) or (Metschnikowia_matae@Seq_2653 and yHAB158_Kazachstania_viticola@Seq_5362) or (Metschnikowia_matae@Seq_2653 and yHMPu5000035282_Trigonopsis_vinaria@Seq_479) or (Metschnikowia_matae_maris@Seq_1710 and CPA1) or (Metschnikowia_matae_maris@Seq_1710 and yHAB158_Kazachstania_viticola@Seq_5362) or (Metschnikowia_matae_maris@Seq_1710 and yHMPu5000035282_Trigonopsis_vinaria@Seq_479) or (Spathaspora_hagerdaliae@Seq_4779 and CPA1) or (Spathaspora_hagerdaliae@Seq_4779 and yHAB158_Kazachstania_viticola@Seq_5362) or (Spathaspora_hagerdaliae@Seq_4779 and yHMPu5000035282_Trigonopsis_vinaria@Seq_479) or (URA2 and CPA1) or (URA2 and yHAB158_Kazachstania_viticola@Seq_5362) or (URA2 and yHMPu5000035282_Trigonopsis_vinaria@Seq_479) or (yHAB132_Kazachstania_martiniae@Seq_4611 and CPA1) or (yHAB132_Kazachstania_martiniae@Seq_4611 and yHAB158_Kazachstania_viticola@Seq_5362) or (yHAB132_Kazachstania_martiniae@Seq_4611 and yHMPu5000035282_Trigonopsis_vinaria@Seq_479) or (yHAB147_Kazachstania_taianensis@Seq_3641 and CPA1) or (yHAB147_Kazachstania_taianensis@Seq_3641 and yHAB158_Kazachstania_viticola@Seq_5362) or (yHAB147_Kazachstania_taianensis@Seq_3641 and yHMPu5000035282_Trigonopsis_vinaria@Seq_479) or (yHAB147_Kazachstania_taianensis@Seq_4854 and CPA1) or (yHAB147_Kazachstania_taianensis@Seq_4854 and yHAB158_Kazachstania_viticola@Seq_5362) or (yHAB147_Kazachstania_taianensis@Seq_4854 and yHMPu5000035282_Trigonopsis_vinaria@Seq_479) or (yHMPu5000026142_Citeromyces_matritensis@Seq_499 and CPA1) or (yHMPu5000026142_Citeromyces_matritensis@Seq_499 and yHAB158_Kazachstania_viticola@Seq_5362) or (yHMPu5000026142_Citeromyces_matritensis@Seq_499 and yHMPu5000035282_Trigonopsis_vinaria@Seq_479) or (yHMPu5000034612_Saturnispora_saitoi@Seq_4086 and CPA1) or (yHMPu5000034612_Saturnispora_saitoi@Seq_4086 and yHAB158_Kazachstania_viticola@Seq_5362) or (yHMPu5000034612_Saturnispora_saitoi@Seq_4086 and yHMPu5000035282_Trigonopsis_vinaria@Seq_479) or (yHMPu5000034631_Martiniozyma_abiesophila@Seq_6126 and CPA1) or (yHMPu5000034631_Martiniozyma_abiesophila@Seq_6126 and yHAB158_Kazachstania_viticola@Seq_5362) or (yHMPu5000034631_Martiniozyma_abiesophila@Seq_6126 and yHMPu5000035282_Trigonopsis_vinaria@Seq_479) or (yHMPu5000034952_Citeromyces_siamensis@Seq_2864 and CPA1) or (yHMPu5000034952_Citeromyces_siamensis@Seq_2864 and yHAB158_Kazachstania_viticola@Seq_5362) or (yHMPu5000034952_Citeromyces_siamensis@Seq_2864 and yHMPu5000035282_Trigonopsis_vinaria@Seq_479) or (yHMPu5000035261_Candida_ponderosae@Seq_5825 and CPA1) or (yHMPu5000035261_Candida_ponderosae@Seq_5825 and yHAB158_Kazachstania_viticola@Seq_5362) or (yHMPu5000035261_Candida_ponderosae@Seq_5825 and yHMPu5000035282_Trigonopsis_vinaria@Seq_479) or (yHMPu5000035643_Yarrowia_bubula@Seq_6541 and CPA1) or (yHMPu5000035643_Yarrowia_bubula@Seq_6541 and yHAB158_Kazachstania_viticola@Seq_5362) or (yHMPu5000035643_Yarrowia_bubula@Seq_6541 and yHMPu5000035282_Trigonopsis_vinaria@Seq_479) or (yHMPu5000035699_Cyberlindnera_maclurae@Seq_5127 and CPA1) or (yHMPu5000035699_Cyberlindnera_maclurae@Seq_5127 and yHAB158_Kazachstania_viticola@Seq_5362) or (yHMPu5000035699_Cyberlindnera_maclurae@Seq_5127 and yHMPu5000035282_Trigonopsis_vinaria@Seq_479)

23. glutamate synthase (NADH2) (r_0472), EC 1.4.1.14
   2-oxoglutarate + H+ + L-glutamine + NADH → 2 L-glutamate + NAD  (cytoplasm)
   Genes: Metschnikowia_continentalis@Seq_3306 or Spathaspora_hagerdaliae@Seq_5360 or GLT1 or yHMPu5000034631_Martiniozyma_abiesophila@Seq_9951 or yHMPu5000035274_Wickerhamomyces_alni@Seq_815 or yHMPu5000035662_Meyerozyma_caribbica@Seq_3894

24. glutamine-fructose-6-phosphate transaminase (r_0477), EC 2.6.1.16
   D-fructose 6-phosphate + L-glutamine → alpha-D-glucosamine 6-phosphate + L-glutamate  (cytoplasm)
   Genes: Metschnikowia_shivogae@Seq_3932 or GFA1 or YMR084W or yHAB159_Kazachstania_solicola@Seq_2785 or yHMPu5000026142_Citeromyces_matritensis@Seq_3085 or yHMPu5000035675_Kregervanrija_fluxuum@Seq_6320

25. phosphoribosylpyrophosphate amidotransferase (r_0915), EC 2.4.2.14
   H2O + L-glutamine + PRPP → 5-phosphoribosylamine + diphosphate + L-glutamate  (cytoplasm)
   Genes: ADE4 or yHAB134_Kazachstania_turicensis@Seq_283 or yHAB155_Kazachstania_spencerorum@Seq_1434 or yHAB166_Kazachstania_yakushimaensis@Seq_2579 or yHMPu5000034952_Citeromyces_siamensis@Seq_10711

26. succinate-semialdehyde dehydrogenase (NADP) (r_1023), EC 1.2.1.16
   H2O + NADP(+) + succinic semialdehyde → 2 H+ + NADPH + succinate  (cytoplasm)
   Genes: Coccidioides_immitis@Seq_2754 or Sugiyamaella_lignohabitans@Seq_6204 or UGA2 or yHMPu5000034881_Torulaspora_pretoriensis@Seq_1997 or yHMPu5000035286_Candida_azyma@Seq_2848

27. L-erythro-4-hydroxyglutamate:2-oxoglutarate aminotransferase (r_0681), EC 2.6.1.1
   2-oxoglutarate + erythro-4-hydroxy-L-glutamic acid → 4-hydroxy-2-oxoglutarate + L-glutamate  (cytoplasm)
   Genes: AAT2

28. aspartate transaminase (r_0218), EC 2.6.1.1
   2-oxoglutarate + L-aspartate ⇌ L-glutamate + oxaloacetate  (peroxisome)
   Genes: AAT2

29. tyrosine transaminase (r_1065), EC 2.6.1.1
   3-(4-hydroxyphenyl)pyruvate + L-glutamate → 2-oxoglutarate + L-tyrosine  (peroxisome)
   Genes: AAT2

30. L-erythro-4-hydroxyglutamate:2-oxoglutarate aminotransferase (r_0683), EC 2.6.1.1
   2-oxoglutarate + erythro-4-hydroxy-L-glutamic acid → 4-hydroxy-2-oxoglutarate + L-glutamate  (peroxisome)
   Genes: AAT2

Genes: PUT2, UGA1, Metschnikowia_hamakuensis@Seq_2450, ADE13, yHMPu5000034631_Martiniozyma_abiesophila@Seq_424, yHMPu5000035261_Candida_ponderosae@Seq_3663, ADE12, yHAB158_Kazachstania_viticola@Seq_630, yHMPu5000034637_Ogataea_populiabae@Seq_1925, yHMPu5000034655_Botryozyma_nematodophila@Seq_7467, yHMPu5000035032_Candida_gatunensis@Seq_1145, Lachancea_waltii@Seq_1729, AGX1, DED81, yHAB159_Kazachstania_solicola@Seq_4389, yHMPu5000034952_Citeromyces_siamensis@Seq_12516, yHMPu5000034952_Citeromyces_siamensis@Seq_1791, ARG1, yHMPu5000026142_Citeromyces_matritensis@Seq_781, yHMPu5000034952_Citeromyces_siamensis@Seq_12584, yHMPu5000035675_Kregervanrija_fluxuum@Seq_2852, Aspergillus_nidulans@Seq_5635, Aspergillus_nidulans@Seq_6735, Metschnikowia_mauinuiana@Seq_4845, Pachysolen_tannophilus@Seq_2673, Spathaspora_passalidarum@Seq_4148, ASN1, yHMPu5000034952_Citeromyces_siamensis@Seq_10835, yHMPu5000034952_Citeromyces_siamensis@Seq_4227, Metschnikowia_cerradonensis@Seq_1420, Metschnikowia_ipomoeae@Seq_2976, Metschnikowia_matae@Seq_2653, Metschnikowia_matae_maris@Seq_1710, Spathaspora_hagerdaliae@Seq_4779, URA2, yHAB132_Kazachstania_martiniae@Seq_4611, yHAB147_Kazachstania_taianensis@Seq_3641, yHAB147_Kazachstania_taianensis@Seq_4854, yHMPu5000026142_Citeromyces_matritensis@Seq_499, yHMPu5000034612_Saturnispora_saitoi@Seq_4086, yHMPu5000034631_Martiniozyma_abiesophila@Seq_6126, yHMPu5000034952_Citeromyces_siamensis@Seq_2864, yHMPu5000035261_Candida_ponderosae@Seq_5825, yHMPu5000035643_Yarrowia_bubula@Seq_6541, yHMPu5000035699_Cyberlindnera_maclurae@Seq_5127, AAT2, yHMPu5000034594_Starmera_quercuum@Seq_2191, Xylona_heveae@Seq_4067, AAT1, yHMPu5000035261_Candida_ponderosae@Seq_4094, CPA1, yHAB158_Kazachstania_viticola@Seq_5362, yHMPu5000035282_Trigonopsis_vinaria@Seq_479, GAD1, GDH2, yHMPu5000035662_Meyerozyma_caribbica@Seq_1291, GDH3, yHMPu5000035261_Candida_ponderosae@Seq_726, Metschnikowia_continentalis@Seq_3306, Spathaspora_hagerdaliae@Seq_5360, GLT1, yHMPu5000034631_Martiniozyma_abiesophila@Seq_9951, yHMPu5000035274_Wickerhamomyces_alni@Seq_815, yHMPu5000035662_Meyerozyma_caribbica@Seq_3894, Metschnikowia_matae_maris@Seq_5373, GLN1, yHAB158_Kazachstania_viticola@Seq_4078, yHAB160_Kazachstania_kunashirensis@Seq_4887, yHMPu5000034623_Pichia_norvegensis@Seq_3586, yHMPu5000034655_Botryozyma_nematodophila@Seq_5697, yHMPu5000035699_Cyberlindnera_maclurae@Seq_3671, Metschnikowia_shivogae@Seq_3932, GFA1, YMR084W, yHAB159_Kazachstania_solicola@Seq_2785, yHMPu5000026142_Citeromyces_matritensis@Seq_3085, yHMPu5000035675_Kregervanrija_fluxuum@Seq_6320, ALT1, yHAB160_Kazachstania_kunashirensis@Seq_726, ASP1, yHMPu5000034604_Sporopachydermia_lactativora@Seq_5314, yHMPu5000035325_Cyberlindnera_petersonii@Seq_4470, ADE4, yHAB134_Kazachstania_turicensis@Seq_283, yHAB155_Kazachstania_spencerorum@Seq_1434, yHAB166_Kazachstania_yakushimaensis@Seq_2579, yHMPu5000034952_Citeromyces_siamensis@Seq_10711, Coccidioides_immitis@Seq_2754, Sugiyamaella_lignohabitans@Seq_6204, UGA2, yHMPu5000034881_Torulaspora_pretoriensis@Seq_1997, yHMPu5000035286_Candida_azyma@Seq_2848